# Cellular respiration > oxidative phosphorylation > cytochrome c > CCM cytochrome c maturation system (system I) > CcmABC complex > ATP-binding component CcmA

Organism: Avicennia marina
Source: MapMan bin assignment (PLAZA 5.0)

Genes assigned to this bin (1):
- MSTRG.11189

Identifier: 2.4.4.2.1.1
Parent bin: Cellular respiration > oxidative phosphorylation > cytochrome c > CCM cytochrome c maturation system (system I) > CcmABC complex
